Glycolysis in Corynebacterium heidelbergense

Class: Carbohydrate degradation. Proteins placed by automatic annotation (unreviewed entries).

Sub-pathway: D-glyceraldehyde 3-phosphate and glycerone phosphate from D-glucose
Step 2 of 4: glucose-6-phosphate isomerase (EC 5.3.1.9). Genes: pgi (DLJ54_09510, A0A364V3L5)
  alpha-D-glucose 6-phosphate = beta-D-fructose 6-phosphate [RHEA:11816]
Step 3 of 4: 6-phosphofructokinase (EC 2.7.1.11). Genes: pfkA (DLJ54_05590, A0A364VBB3)
  beta-D-fructose 6-phosphate + ATP = beta-D-fructose 1,6-bisphosphate + ADP + H(+) [RHEA:16109]
Step 4 of 4: fructose-bisphosphate aldolase (EC 4.1.2.13). Genes: DLJ54_05055 (A0A364V628)
  beta-D-fructose 1,6-bisphosphate = D-glyceraldehyde 3-phosphate + dihydroxyacetone phosphate [RHEA:14729]

Sub-pathway: D-glyceraldehyde 3-phosphate from glycerone phosphate
Step 1 of 1: triose-phosphate isomerase (EC 5.3.1.1). Genes: tpiA (DLJ54_00055, A0A364V917)
  D-glyceraldehyde 3-phosphate = dihydroxyacetone phosphate [RHEA:18585]

Sub-pathway: pyruvate from D-glyceraldehyde 3-phosphate
Step 2 of 5: phosphoglycerate kinase (EC 2.7.2.3). Genes: pgk (DLJ54_00060, A0A364V991)
  (2R)-3-phosphoglycerate + ATP = (2R)-3-phospho-glyceroyl phosphate + ADP [RHEA:14801]
Step 3 of 5: phosphoglycerate mutase (2,3-diphosphoglycerate-dependent) (EC 5.4.2.11); phosphoglycerate mutase (2,3-diphosphoglycerate-independent) (EC 5.4.2.12). Genes: gpmA (DLJ54_01020, A0A364V8I2)
  (2R)-2-phosphoglycerate = (2R)-3-phosphoglycerate [RHEA:15901]
Step 4 of 5: phosphopyruvate hydratase (EC 4.2.1.11). Genes: eno (DLJ54_08650, A0A364V434)
  (2R)-2-phosphoglycerate = phosphoenolpyruvate + H2O [RHEA:10164]
Step 5 of 5: pyruvate kinase (EC 2.7.1.40). Genes: pyk (DLJ54_03480, A0A364V708)
  pyruvate + ATP = phosphoenolpyruvate + ADP + H(+) [RHEA:18157]
